AGORA2 Methanomassiliicoccus luminyensis B10: Phenylalanine metabolism
Organism: Methanomassiliicoccus luminyensis B10
8 reactions and 8 genes.
Reactions are grouped by the subsystem they have in other AGORA2 strains.

- 2-Dehydro-3-deoxy-D-arabino-heptonate 7-phosphate → 3-Dehydroquinate + phosphate in the cytoplasm. 3-dehydroquinate synthase (EC 4.2.3.4), encoded by g.223963.CDS.726. MetaNetX MNXR1594.
- L-Arogenate + Oxaloacetate ⇌ L-aspartate + Prephenate in the cytoplasm. L-arogenate:2-oxoglutarate aminotransferase (EC 2.6.1.57), encoded by g.223963.CDS.1384. MetaNetX MNXR8691.
- H+ + Prephenate → CO2 + H2O + keto-phenylpyruvate in the cytoplasm. prephenate dehydratase (EC 4.2.1.51), encoded by g.223963.CDS.207. MetaNetX MNXR4404.
- 2-Oxoglutarate + L-phenylalanine ⇌ L-glutamate + keto-phenylpyruvate in the cytoplasm. Phenylalanine Transaminase (EC 2.6.1.1, 2.6.1.42, 2.6.1.5, 2.6.1.57, 2.6.1.58, 2.6.1.9), encoded by unknown gene and g.223963.CDS.843. Rhea 25155; KEGG R00694; MetaNetX MNXR102631.
- 3-Dehydroshikimate + H+ + NADPH ⇌ NADP+ + Shikimate in the cytoplasm. shikimate dehydrogenase (EC 1.1.1.25), encoded by g.223963.CDS.356. MetaNetX MNXR55917.
- ATP + Shikimate → ADP + H+ + Shikimate 5-phosphate in the cytoplasm. shikimate kinase (EC 2.7.1.71), encoded by g.223963.CDS.936. MetaNetX MNXR4842.
- Phosphoenolpyruvate + Shikimate 5-phosphate ⇌ 5-O-(1-Carboxyvinyl)-3-phosphoshikimate + phosphate in the cytoplasm. 3-phosphoshikimate 1-carboxyvinyltransferase (EC 2.5.1.19), encoded by g.223963.CDS.812. MetaNetX MNXR4464.
- 5-O-(1-Carboxyvinyl)-3-phosphoshikimate → chorismate + phosphate in the cytoplasm. chorismate synthase (EC 4.2.3.5), encoded by g.223963.CDS.964. MetaNetX MNXR1160.